EMBL GEMs Leptospira interrogans serovar Lai str 56601: Transport, extracellular
Organism: Leptospira interrogans serovar Lai str 56601
27 reactions and 15 genes.
The model file names no subsystems; reactions are grouped by the subsystem or pathway that their identifiers have in BiGG, VMH, KEGG or MetaCyc, so a group may be only a fragment of its pathway.

- Acetoacetate [extracellular space] + H+ [extracellular space] <=> Acetoacetate [cytosol] + H+ [cytosol]. Acetoacetate transport via proton symport, no gene assigned.
- Acetaldehyde [extracellular space] <=> Acetaldehyde [cytosol]. Acetaldehyde reversible transport, spontaneous (no gene).
- L-Alanine [extracellular space] + H+ [extracellular space] <=> L-Alanine [cytosol] + H+ [cytosol]. L alanine reversible transport via proton symport, encoded by NP_712797.2.
- L-Alanine [extracellular space] + Sodium [extracellular space] => L-Alanine [cytosol] + Sodium [cytosol]. Alanine-Sodium symporter, encoded by NP_712797.2.
- Benzoate [extracellular space] <=> Benzoate [cytosol]. Benzoate transport (diffusion), spontaneous (no gene).
- CO2 [extracellular space] <=> CO2 [cytosol]. CO2 transporter via diffusion, spontaneous (no gene).
- Ethanolamine [extracellular space] <=> Ethanolamine [cytosol]. Ethanolamine transport via diffusion  extracellular, no gene assigned.
- D-Glucose [extracellular space] + H+ [extracellular space] => D-Glucose [cytosol] + H+ [cytosol]. D-glucose transport in via proton symport, encoded by NP_713719.1.
- D-Glyceraldehyde [extracellular space] <=> D-Glyceraldehyde [cytosol]. Glyceraldehyde facilitated diffusion, encoded by NP_713635.1.
- Glycerol [cytosol] <=> Glycerol [extracellular space]. Glycerol transport via channel, encoded by NP_713635.1.
- Glycine [extracellular space] + H+ [extracellular space] <=> Glycine [cytosol] + H+ [cytosol]. Glycine reversible transport via proton symport, encoded by NP_712797.2.
- H2O [extracellular space] <=> H2O [cytosol]. H2O transport via diffusion, spontaneous (no gene).
- Hydrogen sulfide [extracellular space] <=> Hydrogen sulfide [cytosol]. H2St, spontaneous (no gene).
- H+ [extracellular space] + Potassium [extracellular space] => H+ [cytosol] + Potassium [cytosol]. Potassium reversible transport  via proton symport, encoded by NP_714476.1 or (NP_710495.1 and NP_714152.1).
- H+ [extracellular space] + Lactose [extracellular space] <=> H+ [cytosol] + Lactose [cytosol]. Lactose transport via proton symport, no gene assigned.
- H+ [extracellular space] + Melibiose [extracellular space] => H+ [cytosol] + Melibiose [cytosol]. Melibiose transport in via symport, no gene assigned.
- Sodium [cytosol] + H+ [extracellular space] => H+ [cytosol] + Sodium [extracellular space]. Sodium proton antiporter  HNA is 11, encoded by NP_711672.2 or NP_711673.2 or NP_714168.2.
- Ammonium [extracellular space] <=> Ammonium [cytosol]. Ammonia reversible transport, encoded by NP_713802.1 or NP_713986.2 (can also be spontaneous).
- NMN [extracellular space] => NMN [cytosol]. NMN permease, no gene assigned.
- O2 [extracellular space] <=> O2 [cytosol]. O2 transport  diffusion, spontaneous (no gene).
- H+ [extracellular space] + Phosphate [extracellular space] <=> H+ [cytosol] + Phosphate [cytosol]. Phosphate reversible transport via symport, encoded by NP_711848.1.
- H+ [extracellular space] + L-Proline [extracellular space] <=> H+ [cytosol] + L-Proline [cytosol]. L proline reversible transport via proton symport, encoded by NP_714789.1.
- Sodium [extracellular space] + L-Proline [extracellular space] => Sodium [cytosol] + L-Proline [cytosol]. Na+/Proline-L symporter, encoded by NP_710875.1.
- H+ [extracellular space] + Putrescine [extracellular space] => H+ [cytosol] + Putrescine [cytosol]. Putrescine transport in via proton symport, reversible, no gene assigned.
- Pyridoxine [extracellular space] <=> Pyridoxine [cytosol]. Pyridoxine transport via diffusion, no gene assigned.
- Spermidine [cytosol] + H+ [extracellular space] => H+ [cytosol] + Spermidine [extracellular space]. Spermidine transport out via proton antiport, encoded by NP_711553.1.
- Urea [extracellular space] <=> Urea [cytosol]. Urea transport via facilitate diffusion, encoded by NP_713635.1.